S-adenosyl-L-methionine biosynthesis in Loigolactobacillus backii

Class: Amino-acid biosynthesis. Proteins placed by automatic annotation (unreviewed entries).

Sub-pathway: S-adenosyl-L-methionine from L-methionine
Step 1 of 1: methionine adenosyltransferase (EC 2.5.1.6). Genes: metK (AYR53_07900, A0A192H2T9)
  L-methionine + ATP + H2O = S-adenosyl-L-methionine + phosphate + diphosphate [RHEA:21080]
